Phosphatidylinositol phosphate biosynthesis in Corvus moneduloides

Class: Phospholipid metabolism. Proteins placed by automatic annotation (unreviewed entries).

Member: phosphatidylinositol-4,5-bisphosphate 3-kinase (EC 2.7.1.153); phosphatidylinositol 3-kinase (EC 2.7.1.137). Genes: PIK3CD (A0A8U7N8L6)
  a 1,2-diacyl-sn-glycero-3-phospho-(1D-myo-inositol-4,5-bisphosphate) + ATP = a 1,2-diacyl-sn-glycero-3-phospho-(1D-myo-inositol-3,4,5-trisphosphate) + ADP + H(+) [RHEA:21292]
  a 1,2-diacyl-sn-glycero-3-phospho-(1D-myo-inositol) + ATP = a 1,2-diacyl-sn-glycero-3-phospho-(1D-myo-inositol-3-phosphate) + ADP + H(+) [RHEA:12709]
  1-octadecanoyl-2-(5Z,8Z,11Z,14Z)-eicosatetraenoyl-sn-glycero-3-phospho-1D-myo-inositol 4,5-bisphosphate + ATP = 1-octadecanoyl-2-(5Z,8Z,11Z,14Z-eicosatetraenoyl)-sn-glycero-3-phospho-(1D-myo-inositol 3,4,5-triphosphate) + ADP + H(+) [RHEA:43396]
Member: phosphatidylinositol-4,5-bisphosphate 3-kinase (EC 2.7.1.153); non-specific serine/threonine protein kinase (EC 2.7.11.1); phosphatidylinositol 3-kinase (EC 2.7.1.137); phosphatidylinositol-4-phosphate 3-kinase (EC 2.7.1.154). Genes: PIK3CG (A0A8U7MWN8)
  a 1,2-diacyl-sn-glycero-3-phospho-(1D-myo-inositol-4,5-bisphosphate) + ATP = a 1,2-diacyl-sn-glycero-3-phospho-(1D-myo-inositol-3,4,5-trisphosphate) + ADP + H(+) [RHEA:21292]
  L-seryl-[protein] + ATP = O-phospho-L-seryl-[protein] + ADP + H(+) [RHEA:17989]
  a 1,2-diacyl-sn-glycero-3-phospho-(1D-myo-inositol) + ATP = a 1,2-diacyl-sn-glycero-3-phospho-(1D-myo-inositol-3-phosphate) + ADP + H(+) [RHEA:12709]
  a 1,2-diacyl-sn-glycero-3-phospho-(1D-myo-inositol 4-phosphate) + ATP = a 1,2-diacyl-sn-glycero-3-phospho-(1D-myo-inositol-3,4-bisphosphate) + ADP + H(+) [RHEA:18373]
Member: phosphatidylinositol-4,5-bisphosphate 3-kinase (EC 2.7.1.153); non-specific serine/threonine protein kinase (EC 2.7.11.1); phosphatidylinositol 3-kinase (EC 2.7.1.137). Genes: PIK3CA (A0A8C3H186)
  a 1,2-diacyl-sn-glycero-3-phospho-(1D-myo-inositol-4,5-bisphosphate) + ATP = a 1,2-diacyl-sn-glycero-3-phospho-(1D-myo-inositol-3,4,5-trisphosphate) + ADP + H(+) [RHEA:21292]
  L-seryl-[protein] + ATP = O-phospho-L-seryl-[protein] + ADP + H(+) [RHEA:17989]
  a 1,2-diacyl-sn-glycero-3-phospho-(1D-myo-inositol) + ATP = a 1,2-diacyl-sn-glycero-3-phospho-(1D-myo-inositol-3-phosphate) + ADP + H(+) [RHEA:12709]
  1-octadecanoyl-2-(5Z,8Z,11Z,14Z)-eicosatetraenoyl-sn-glycero-3-phospho-1D-myo-inositol 4,5-bisphosphate + ATP = 1-octadecanoyl-2-(5Z,8Z,11Z,14Z-eicosatetraenoyl)-sn-glycero-3-phospho-(1D-myo-inositol 3,4,5-triphosphate) + ADP + H(+) [RHEA:43396]
  1,2-dioctanoyl-sn-glycero-3-phospho-(1D-myo-inositol-4,5-bisphosphate) + ATP = 1,2-dioctanoyl-sn-glycero-3-phospho-(1D-myo-inositol-3,4,5-trisphosphate) + ADP + H(+) [RHEA:55632]
Member: phosphatidylinositol-4,5-bisphosphate 3-kinase (EC 2.7.1.153). Genes: PIK3CB (A0A8C3DS23)
  a 1,2-diacyl-sn-glycero-3-phospho-(1D-myo-inositol-4,5-bisphosphate) + ATP = a 1,2-diacyl-sn-glycero-3-phospho-(1D-myo-inositol-3,4,5-trisphosphate) + ADP + H(+) [RHEA:21292]
  1-octadecanoyl-2-(5Z,8Z,11Z,14Z)-eicosatetraenoyl-sn-glycero-3-phospho-1D-myo-inositol 4,5-bisphosphate + ATP = 1-octadecanoyl-2-(5Z,8Z,11Z,14Z-eicosatetraenoyl)-sn-glycero-3-phospho-(1D-myo-inositol 3,4,5-triphosphate) + ADP + H(+) [RHEA:43396]
